Pathway: Glycolysis / Gluconeogenesis - Thermohahella caldifontis
KEGG pathway tcd00010
Organism: Thermohahella caldifontis (Prokaryotes > Bacteria > other Gammaproteobacteria > Thermohahella)
Genes are placed on KEGG's reference pathway by orthology. The organism may not use every step.
Only part of this genome's gene assignments is listed here.
Class: Metabolism > Carbohydrate metabolism

[Glycolysis (Embden-Meyerhof pathway), glucose => pyruvate (module M00001, complete in this genome)]
Step 1: alpha-D-Glucose => alpha-D-Glucose 6-phosphate. Reaction R01786 or R02189 or R09085.
Step 2: alpha-D-Glucose 6-phosphate <=> D-Fructose 6-phosphate (R13199, EC 5.3.1.9). Catalysed by glucose-6-phosphate isomerase: pgi (AAIA72_13835).
Step 3: D-Fructose 6-phosphate => D-Fructose 1,6-bisphosphate. Reaction R00756 or R05805.
Step 4: D-Fructose 1,6-bisphosphate <=> Glycerone phosphate + D-Glyceraldehyde 3-phosphate (R01068, EC 4.1.2.13). Catalysed by fructose-bisphosphate aldolase, class II: fba (AAIA72_08305).
Step 5: Glycerone phosphate <=> D-Glyceraldehyde 3-phosphate. D-Glyceraldehyde 3-phosphate <=> Glycerone phosphate (R01015, EC 5.3.1.1). Catalysed by triosephosphate isomerase (TIM): tpiA (AAIA72_16000).
Step 6: D-Glyceraldehyde 3-phosphate <=> 3-Phospho-D-glyceroyl phosphate. D-Glyceraldehyde 3-phosphate + Orthophosphate + NAD+ <=> 3-Phospho-D-glyceroyl phosphate + NADH + H+ (R01061, EC 1.2.1.12). Catalysed by glyceraldehyde 3-phosphate dehydrogenase (phosphorylating): AAIA72_04785.
Step 7: 3-Phospho-D-glyceroyl phosphate <=> 3-Phospho-D-glycerate. Reaction R01512.
Step 8: 3-Phospho-D-glycerate <=> 2-Phospho-D-glycerate. 2-Phospho-D-glycerate <=> 3-Phospho-D-glycerate (R01518, EC 5.4.2.12). Catalysed by 2,3-bisphosphoglycerate-independent phosphoglycerate mutase: gpmM (AAIA72_16275).
Step 9: 2-Phospho-D-glycerate <=> Phosphoenolpyruvate. 2-Phospho-D-glycerate <=> Phosphoenolpyruvate + H2O (R00658, EC 4.2.1.11). Catalysed by enolase 1/2/3: eno (AAIA72_04590).
Step 10: Phosphoenolpyruvate => Pyruvate. ATP + Pyruvate <=> ADP + Phosphoenolpyruvate (R00200, EC 2.7.1.40). Catalysed by pyruvate kinase: pyk (AAIA72_10685).

[Pyruvate oxidation, pyruvate => acetyl-CoA (module M00307, complete in this genome)]
Step 1: Pyruvate + Thiamin diphosphate => 2-(alpha-Hydroxyethyl)thiamine diphosphate. Pyruvate + Thiamin diphosphate <=> 2-(alpha-Hydroxyethyl)thiamine diphosphate + CO2 (R00014, EC 1.2.4.1). Catalysed by pyruvate dehydrogenase E1 component: aceE (AAIA72_08515).
Step 2: 2-(alpha-Hydroxyethyl)thiamine diphosphate + Enzyme N6-(lipoyl)lysine <=> [Dihydrolipoyllysine-residue acetyltransferase] S-acetyldihydrolipoyllysine + Thiamin diphosphate (R03270, EC 1.2.4.1). Catalysed by pyruvate dehydrogenase E1 component: aceE.
Step 3: [Dihydrolipoyllysine-residue acetyltransferase] S-acetyldihydrolipoyllysine <=> Acetyl-CoA + Enzyme N6-(dihydrolipoyl)lysine. Acetyl-CoA + Enzyme N6-(dihydrolipoyl)lysine <=> CoA + [Dihydrolipoyllysine-residue acetyltransferase] S-acetyldihydrolipoyllysine (R02569, EC 2.3.1.12). Catalysed by pyruvate dehydrogenase E2 component (dihydrolipoyllysine-residue acetyltransferase): aceF (AAIA72_08510).
- Alternative to steps 1-3: Pyruvate => Acetyl-CoA. Pyruvate + CoA + NAD+ <=> Acetyl-CoA + CO2 + NADH + H+ (R00209, EC 1.2.1.104). Catalysed by pyruvate dehydrogenase E1 component: aceE; dihydrolipoyl dehydrogenase: lpdA (AAIA72_01560); pyruvate dehydrogenase E2 component (dihydrolipoyllysine-residue acetyltransferase): aceF.
Step 4: Enzyme N6-(dihydrolipoyl)lysine <=> Enzyme N6-(lipoyl)lysine. Enzyme N6-(dihydrolipoyl)lysine + NAD+ <=> Enzyme N6-(lipoyl)lysine + NADH + H+ (R07618, EC 1.8.1.4). Catalysed by dihydrolipoyl dehydrogenase: lpdA.

[Further reactions]
- Oxaloacetate => Phosphoenolpyruvate. ATP + Oxaloacetate <=> ADP + Phosphoenolpyruvate + CO2 (R00341, EC 4.1.1.49). Catalysed by phosphoenolpyruvate carboxykinase (ATP): pckA (AAIA72_11675), AAIA72_13225.
- alpha-D-Glucose 6-phosphate <=> beta-D-Glucose 6-phosphate (R02739, EC 5.3.1.9). Catalysed by glucose-6-phosphate isomerase: pgi.
- alpha-D-Glucose 6-phosphate <=> beta-D-Fructose 6-phosphate (R02740, EC 5.3.1.9). Catalysed by glucose-6-phosphate isomerase: pgi.
- Acetyl-CoA => Acetate. ATP + Acetate + CoA <=> ADP + Acetyl-CoA + Orthophosphate (R00229, EC 6.2.1.13). Catalysed by acetate---CoA ligase (ADP-forming): AAIA72_11405.
- Acetate => Acetyl-CoA. ATP + Acetate + CoA <=> AMP + Diphosphate + Acetyl-CoA (R00235, EC 6.2.1.1). Catalysed by acetyl-CoA synthetase: acs (AAIA72_00560), acs (AAIA72_04060).
- Acetaldehyde <=> Acetate. Acetaldehyde + NADP+ + H2O <=> Acetate + NADPH + H+ (R00711, EC 1.2.1.-). Catalysed by aldehyde dehydrogenase: AAIA72_15620.
- Ethanol <=> Acetaldehyde. Ethanol + NAD+ <=> Acetaldehyde + NADH + H+ (R00754, EC 1.1.1.1). Catalysed by alcohol dehydrogenase: AAIA72_00635.

[Modules complete in this genome]
- Glycolysis, core module involving three-carbon compounds (M00002)
- Glycolysis (Embden-Meyerhof pathway), glucose => pyruvate (M00001)
- Pyruvate oxidation, pyruvate => acetyl-CoA (M00307)
